L-lysine biosynthesis via DAP pathway in Asticcacaulis excentricus CB 48

Class: Amino-acid biosynthesis. Proteins placed by automatic annotation (unreviewed entries).

Sub-pathway: (S)-tetrahydrodipicolinate from L-aspartate
Step 1 of 4: aspartate kinase (EC 2.7.2.4). Genes: Astex_3246 (E8RTR0)
  L-aspartate + ATP = 4-phospho-L-aspartate + ADP [RHEA:23776]
Step 2 of 4: aspartate-semialdehyde dehydrogenase (EC 1.2.1.11). Genes: asd (Astex_0380, E8RQ19), asd (Astex_3013, E8RT28)
  L-aspartate 4-semialdehyde + phosphate + NADP(+) = 4-phospho-L-aspartate + NADPH + H(+) [RHEA:24284]
Step 3 of 4: 4-hydroxy-tetrahydrodipicolinate synthase (EC 4.3.3.7). Genes: dapA (Astex_2972, E8RSY8)
  L-aspartate 4-semialdehyde + pyruvate = (2S,4S)-4-hydroxy-2,3,4,5-tetrahydrodipicolinate + H2O + H(+) [RHEA:34171]
Step 4 of 4: 4-hydroxy-tetrahydrodipicolinate reductase (EC 1.17.1.8). Genes: dapB (Astex_0058, E8RMZ9)
  (S)-2,3,4,5-tetrahydrodipicolinate + NAD(+) + H2O = (2S,4S)-4-hydroxy-2,3,4,5-tetrahydrodipicolinate + NADH + H(+) [RHEA:35323]
  (S)-2,3,4,5-tetrahydrodipicolinate + NADP(+) + H2O = (2S,4S)-4-hydroxy-2,3,4,5-tetrahydrodipicolinate + NADPH + H(+) [RHEA:35331]

Sub-pathway: LL-2,6-diaminopimelate from (S)-tetrahydrodipicolinate (succinylase route)
Step 1 of 3: 2,3,4,5-tetrahydropyridine-2,6-dicarboxylate N-succinyltransferase (EC 2.3.1.117). Genes: dapD (Astex_1728, E8RR76)
  (S)-2,3,4,5-tetrahydrodipicolinate + succinyl-CoA + H2O = (S)-2-succinylamino-6-oxoheptanedioate + CoA [RHEA:17325]
Step 3 of 3: succinyl-diaminopimelate desuccinylase (EC 3.5.1.18). Genes: dapE (Astex_0894, E8RL86)
  N-succinyl-(2S,6S)-2,6-diaminopimelate + H2O = (2S,6S)-2,6-diaminopimelate + succinate [RHEA:22608]

Sub-pathway: DL-2,6-diaminopimelate from LL-2,6-diaminopimelate
Step 1 of 1: diaminopimelate epimerase (EC 5.1.1.7). Genes: dapF (Astex_0267, E8RPB9)
  (2S,6S)-2,6-diaminopimelate = meso-2,6-diaminopimelate [RHEA:15393]

Sub-pathway: L-lysine from DL-2,6-diaminopimelate
Step 1 of 1: diaminopimelate decarboxylase (EC 4.1.1.20). Genes: lysA (Astex_0505, E8RQL6)
  meso-2,6-diaminopimelate + H(+) = L-lysine + CO2 [RHEA:15101]
